One subsystem of EMBL GEMs Oceanobacillus damuensis PT 20, a genome-scale metabolic model of Oceanobacillus damuensis PT 20: 4 reactions and 2 genes.
The model file names no subsystems; reactions are grouped by the subsystem or pathway that their identifiers have in BiGG, VMH, KEGG or MetaCyc, so a group may be only a fragment of its pathway.

reaction | equation | compartment | EC | gene rule | PMID
FMNH2 dependent monooxygenase | Reduced FMN + O2 + Taurine => Aminoacetaldehyde + FMN + H+ + H2O + Sulfite | cytosol | - | WP_067726249.1 | -
Aminoacetaldehyde oxidation | Aminoacetaldehyde + H2O + Nicotinamide adenine dinucleotide => Glycine + 2 H+ + Nicotinamide adenine dinucleotide - reduced | cytosol | - | WP_067727072.1 | -
Sulfite reductase (NADPH2) | 5 H+ + 3 Nicotinamide adenine dinucleotide phosphate - reduced + Sulfite => 3 H2O + Hydrogen sulfide + 3 Nicotinamide adenine dinucleotide phosphate | cytosol | 1.8.1.2 | - | -
Thiosulfate Reductase | 2 Reduced glutathione + Thiosulfate <=> Oxidized glutathione + Hydrogen sulfide + Sulfite | cytosol | 2.8.1.3 | - | -

Subsystem: Sulfur metabolism